Phenylalanine metabolism - Arachnia rubra
KEGG pathway arub00360
Organism: Arachnia rubra (Prokaryotes > Bacteria > Actinomycetota > Arachnia)
Derived from the reference map by orthology, which does not show that the pathway is active here.
Class: Metabolism > Amino acid metabolism

Reactions
  trans-Cinnamate => cis-3-(3-Carboxyethenyl)-3,5-cyclohexadiene-1,2-diol. trans-Cinnamate + Oxygen + NADH + H+ <=> cis-3-(3-Carboxyethenyl)-3,5-cyclohexadiene-1,2-diol + NAD+ (R06783, EC 1.14.12.19). Catalysed by 3-phenylpropionate/trans-cinnamate dioxygenase ferredoxin component: J5A65_09860.
  Phenylpropanoate => cis-3-(Carboxy-ethyl)-3,5-cyclo-hexadiene-1,2-diol. Phenylpropanoate + Oxygen + NADH + H+ <=> cis-3-(Carboxy-ethyl)-3,5-cyclo-hexadiene-1,2-diol + NAD+ (R06782, EC 1.14.12.19). Catalysed by 3-phenylpropionate/trans-cinnamate dioxygenase ferredoxin component: J5A65_09860.
  Phenylpyruvate <=> L-Phenylalanine. L-Phenylalanine + 2-Oxoglutarate <=> Phenylpyruvate + L-Glutamate (R00694, EC 2.6.1.57, 2.6.1.9). Catalysed by histidinol-phosphate aminotransferase: J5A65_07120; aromatic-amino-acid transaminase: J5A65_05975.
  Phenethylamine <=> Phenylacetaldehyde. Phenethylamine + Oxygen + H2O <=> Phenylacetaldehyde + Ammonia + Hydrogen peroxide (R02613, EC 1.4.3.4). Catalysed by monoamine oxidase: J5A65_13135.
